Clusters of the STRING functional association network
Organism: Bacillus spizizenii TU-B-10
Each line gives the genes, then the name.

GYO_RS23950, GYO_0481, GYO_RS23955, GYO_2270, GYO_RS32455, GYO_2272 -> Mixed, incl. YcdB/YcdC, repeated domain, and Chitin binding
GYO_RS21905, yabN, GYO_RS21915, GYO_RS21935, rqcH, GYO_RS36020 -> Mixed, incl. UTP metabolic process, and Cellular response to heat
tsaE, tsaB, rimI, tsaD, GYO_0858, GYO_RS40955, GYO_RS40960, sacT, GYO_RS41555, rlmH, GYO_RS42645 -> Mixed, incl. tRNA threonylcarbamoyladenosine modification, and Acetyltransferase (GNAT) domain
tsaE, tsaB, rimI, tsaD, GYO_RS40955 -> tRNA threonylcarbamoyladenosine modification
GYO_RS40960, sacT, GYO_RS41555, rlmH, GYO_RS42645 -> Mixed, incl. CAT RNA binding domain, and Alpha/beta knot methyltransferases
ychF, GYO_4506, GYO_RS43020, GYO_RS43025, yyaD -> OBG-type guanine nucleotide-binding (G) domain, and Uncharacterized membrane protein YkvI
queG, queC, queD, queE, queF, GYO_1705, tgt, queA, GYO_RS35905, ruvB, ruvA, bofC, GYO_RS35925 -> Queuosine biosynthesis, and Holliday junction helicase complex
queC, queD, queE, queF, tgt, queA -> Queuosine biosynthesis
GYO_RS35905, ruvB, ruvA, bofC, GYO_RS35925 -> Holliday junction helicase complex, and Polyol permease
dacA, divIC, pbpC, ddl, murF, alr, dat, GYO_RS27895, GYO_RS29915, ftsW, mraZ, mraW, ftsL, pbpB, spoVD, murE, mraY, murD, spoVE, murG, murB, divIB, ftsA, ftsZ, sepF, divIVA, spoIIIE, yncD, ldcB, gpsB, GYO_RS33315, dacB, mrdB, GYO_RS34005, pbpA, comN, minD, minC, mreD, mreC, mreB, zapA, ezrA, murC, GYO_RS37950, minJ, swrA, mbl, murA, racA, murA-2, GYO_RS41265, rodA -> Regulation of cell shape, and Cytokinesis
dacA, divIC, pbpC, ddl, murF, alr, dat, GYO_RS27895, GYO_RS29915, ftsW, ftsL, pbpB, spoVD, murE, mraY, murD, spoVE, murG, murB, divIB, ftsA, ftsZ, sepF, spoIIIE, yncD, ldcB, gpsB, GYO_RS33315, dacB, mrdB, GYO_RS34005, pbpA, minD, minC, mreD, mreC, mreB, zapA, ezrA, murC, GYO_RS37950, mbl, murA, murA-2, GYO_RS41265, rodA -> Regulation of cell shape, and Reproductive process
divIC, pbpC, ddl, murF, alr, dat, GYO_RS29915, ftsW, ftsL, pbpB, spoVD, murE, mraY, murD, spoVE, murG, murB, divIB, ftsA, ftsZ, sepF, spoIIIE, yncD, gpsB, mrdB, GYO_RS34005, pbpA, minD, minC, mreD, mreC, mreB, zapA, ezrA, murC, GYO_RS37950, mbl, murA, murA-2, GYO_RS41265, rodA -> Regulation of cell shape, and Reproductive process
pbpC, ddl, murF, alr, dat, spoVD, murE, mraY, murD, spoVE, murG, murB, yncD, ftsW, mrdB, GYO_RS34005, murC, GYO_RS37950, murA, murA-2, GYO_RS41265 -> Cell shape, and D-amino acid biosynthetic process
ddl, murF, alr, dat, spoVD, murE, mraY, murD, spoVE, murG, murB, yncD, murC, murA, murA-2, GYO_RS41265 -> Peptidoglycan synthesis, and D-amino acid biosynthetic process
murE, mraY, murD, murG, murB, murC, murA, murA-2 -> Peptidoglycan synthesis
ddl, murF, alr, dat, yncD -> D-amino acid biosynthetic process, and MurE/MurF, N-terminal
pbpC, ftsW, mrdB, GYO_RS34005, GYO_RS37950 -> Cell cycle protein, and Domain of unknown function DUF1232
divIC, GYO_RS29915, ftsW, ftsL, pbpB, divIB, ftsA, ftsZ, sepF, spoIIIE, gpsB, pbpA, minD, minC, mreD, mreC, mreB, zapA, ezrA, mbl, rodA -> Mixed, incl. Cell division site, and Cell morphogenesis
divIC, ftsW, ftsL, pbpB, divIB, ftsA, ftsZ, sepF, spoIIIE, gpsB, pbpA, zapA, ezrA -> Reproductive process, and Penicillin-binding Protein dimerisation domain
divIC, ftsL, pbpB, divIB, ftsZ, sepF, zapA, ezrA -> Reproductive process, and Septin ring assembly
GYO_RS29915, mreD, mreC, mreB, rodA -> Mixed, incl. Protein self-association, and Actin
